Organism: Asparagus officinalis
Source: MapMan bin assignment (PLAZA 5.0)

Genes assigned to this bin (11):
evm.TU.AsparagusV1_05.150.V1.1, evm.TU.AsparagusV1_03.62.V1.1, evm.TU.AsparagusV1_07.3530.V1.1, evm.TU.AsparagusV1_09.574.V1.1, evm.TU.AsparagusV1_01.3251.V1.1, evm.TU.AsparagusV1_10.1385.V1.1, evm.TU.AsparagusV1_01.836.V1.1, evm.TU.AsparagusV1_07.1373.V1.1, evm.TU.AsparagusV1_08.2431.V1.1, evm.TU.AsparagusV1_06.16.V1.1, evm.TU.AsparagusV1_07.1231.V1.1

MapMan bin: Protein homeostasis > ubiquitin-proteasome system > ubiquitin-fold protein conjugation > ubiquitin conjugation (ubiquitylation) > ubiquitin-ligase E3 activities > RING-domain E3 ligase activities > RING-v-class E3 ligase
Identifier: 19.2.2.1.4.3.4
Parent bin: Protein homeostasis > ubiquitin-proteasome system > ubiquitin-fold protein conjugation > ubiquitin conjugation (ubiquitylation) > ubiquitin-ligase E3 activities > RING-domain E3 ligase activities
